Organism: Allium sativum
Source: MapMan bin assignment (PLAZA 5.0)

Genes assigned to this bin (1):
- Asa6G05688

MapMan bin: Protein biosynthesis > organelle machinery > plastidial ribosome > small ribosomal subunit proteome > component psPSRP3
Identifier: 17.7.2.2.23
Parent bin: Protein biosynthesis > organelle machinery > plastidial ribosome > small ribosomal subunit proteome
